Gluconeogenesis in Helicobacter bilis ATCC 43879

Class: Carbohydrate biosynthesis. Proteins placed by automatic annotation (unreviewed entries).

Member: pyruvate, water dikinase (EC 2.7.9.2). Genes: HRAG_01356 (C3XH10)
  pyruvate + ATP + H2O = phosphoenolpyruvate + AMP + phosphate + 2 H(+) [RHEA:11364]
Member: triose-phosphate isomerase (EC 5.3.1.1). Genes: HRAG_00699 (C3XF53)
  D-glyceraldehyde 3-phosphate = dihydroxyacetone phosphate [RHEA:18585]
